Pathway: TGF-beta signaling pathway - Ursus maritimus (polar bear)
KEGG pathway umr04350
Organism: Ursus maritimus (polar bear) (Eukaryotes > Animals > Mammals > Carnivora)
Derived from the reference map by orthology, which does not show that the pathway is active here.
Class: Environmental Information Processing > Signal transduction

The transforming growth factor-beta (TGF-beta) family members, which include TGF-betas, activins and bone morphogenetic proteins (BMPs), are structurally related secreted cytokines found in species ranging from worms and insects to mammals. A wide spectrum of cellular functions such as proliferation, apoptosis, differentiation and migration are regulated by TGF-beta family members. TGF-beta family member binds to the Type II receptor and recruits Type I, whereby Type II receptor phosphorylates and activates Type I. The Type I receptor, in turn, phosphorylates receptor-activated Smads ( R-Smads: Smad1, Smad2, Smad3, Smad5, and Smad8). Once phosphorylated, R-Smads associate with the co-mediator Smad, Smad4, and the heteromeric complex then translocates into the nucleus. In the nucleus, Smad complexes activate specific genes through cooperative interactions with other DNA-binding and coactivator (or co-repressor) proteins.

## Interactions and regulation (reference wiring, genes placed by orthology)
  Key: -> activation, -| inhibition, => induced expression, =| repressed expression, --- binding, -+- dissociation, ..> indirect effect, -/- lost interaction, ... state change.
  BMP2/BMP4/BMP6 -> BMPR1A/BMPR1B/ACVR1
  BMPR1A/BMPR1B/ACVR1 -> SMAD1/SMAD5/SMAD9 (phosphorylation)
  BMPR1A/BMPR1B/ACVR1 --- BMPR2/ACVR2A; the complex of HJV + NEO1
  INHBB -> BMPR1A/BMPR1B/ACVR1
  the complex of SMAD4 + SMAD1/SMAD5/SMAD9 => HAMP
  the complex of Fe3+ + 103678998 [TF]/103679015 [TF] -> TFRC
  TFRC -> the complex of TFR2 + HFE
  the complex of TFR2 + HFE --- HJV
  Fe3+ --- 103678998 [TF]/103679015 [TF]
  NEO1 --- HJV
  RGMA/RGMB --- BMPR1A/BMPR1B/ACVR1
  SMAD1/SMAD5/SMAD9 -> SMAD4
  HFE --- TFR2
  GREM1/GREM2/103668912 [GREM] -| BMP2 group (BMP2, BMP4, BMP5, BMP6, BMP7, BMP8A, GDF5, GDF6, GDF7, AMH, 103682405 [BMP8])
  BMP2 group -> BMPR2/AMHR2
  NBL1 -| BMP2 group
  CHRD -| BMP2 group
  BMP2/BMP4 -> BMPR1A/BMPR1B/ACVR1
  NOG -| BMP2 group
  BAMBI -| BMPR1A/BMPR1B/ACVR1
  the complex of SMAD4 + SMAD1/SMAD5/SMAD9 => ID1 group (ID1, ID2, ID3, ID4)
  MAPK3/MAPK1 -| SMAD1/SMAD5/SMAD9; SMAD2/SMAD3
  SMAD2/SMAD3 -> SMAD4
  TMEM53 -| SMAD1/SMAD5/SMAD9
  LEMD3 -| SMAD1/SMAD5/SMAD9; SMAD2/SMAD3
  THBS1 -| LTBP1
  LTBP1 -| TGFB1/TGFB2/TGFB3
  TGFB1/TGFB2/TGFB3 -> TGFBR2
  TGFBR2 -> RHOA; PPP2R1A group (PPP2R1A, PPP2R1B, PPP2CB, PPP2CA)
  PPP2R1A group -> RPS6KB1/RPS6KB2 (dephosphorylation)
  RHOA -> ROCK1
  DCN -| TGFB1/TGFB2/TGFB3
  IFNG -> SMAD6/SMAD7 (indirect effect)
  SMAD6/SMAD7 -| SMAD2/SMAD3; SMAD1/SMAD5/SMAD9
  SMAD6/SMAD7 --- SMURF2/SMURF1
  SMURF2/SMURF1 -| the complex of TGFBR2 + TGFBR1
  TNF -> SMAD6/SMAD7 (indirect effect)
  BAMBI -| TGFBR1
  TGFBR1 -> SMAD2/SMAD3 (phosphorylation)
  ZFYVE9/ZFYVE16 -+- SMAD2/SMAD3
  the complex of SMAD4 + SMAD2/SMAD3 -> the complex of TFDP1 + E2F5/E2F4 + RBL1
  the complex of TFDP1 + E2F5/E2F4 + RBL1 =| MYC
  MYC -| 103679831 [CDKN2B]
  the complex of SKP1 + CUL1 + RBX1 -| SMAD2/SMAD3
  SKI --- the complex of NCOR1 + SKIL + HDAC1/HDAC2 + SIN3A
  the complex of SKI + NCOR1 + SKIL + HDAC1/HDAC2 + SIN3A -| SMAD4
  FMOD -| TGFB1/TGFB2/TGFB3
  EMP3 --- TGFBR2
  LRRC32/NRROS -> TGFB1/TGFB2/TGFB3 (binding/association)
  TGIF1/TGIF2 -| SMAD2/SMAD3
  the complex of SP1 + CREBBP/EP300 => 103679831 [CDKN2B]
  FST -| INHBA group (INHBA, INHBB, INHBC, INHBE)
  INHBA group -> ACVR2A/ACVR2B
  INHBA group -| TGFB1/TGFB2/TGFB3; NODAL
  NODAL -> ACVR2A/ACVR2B
  103669043 [LEFTY] -| TGFB1/TGFB2/TGFB3; NODAL
  IGSF1 -| ACVR1/ACVR1B
  ACVR1/ACVR1B -> SMAD2/SMAD3 (phosphorylation)
  BAMBI -| ACVR1/ACVR1B
  ACVR1B/ACVR1C -> SMAD2/SMAD3 (phosphorylation)
  the complex of SMAD4 + SMAD2/SMAD3 => PITX2

## Genes
  BAMBI (103656491): BMP and activin membrane-bound inhibitor homolog [K10162]
  INHBC (103656558): inhibin beta C chain [K22688]
  INHBE (103656569): inhibin beta E chain [K22689]
  IFNG (103656858): interferon gamma [K04687]
  ID2 (103656870): DNA-binding protein inhibitor ID-2 [K17693]
  LEMD3 (103656960): inner nuclear membrane protein Man1 [K19410]
  EMP3 (103657229): epithelial membrane protein 3 [K26257]
  PPP2R1A (103657330): serine/threonine-protein phosphatase 2A 65 kDa regulatory subunit A alpha isoform isoform X5 [K03456]
  TFDP1 (103657613): transcription factor Dp-1 [K04683]
  FMOD (103657735): fibromodulin [K08121]
  MAPK3 (103657827): mitogen-activated protein kinase 3 isoform X1 [K04371; EC 2.7.11.24]
  SMAD1 (103657993): mothers against decapentaplegic homolog 1 [K04676]
  TGFB2 (103658194): transforming growth factor beta-2 proprotein isoform X1 [K13376]
  NCOR1 (103658515): nuclear receptor corepressor 1 isoform X1 [K04650]
  INHBB (103658626): inhibin beta B chain [K22687]
  PPP2CB (103659105): serine/threonine-protein phosphatase 2A catalytic subunit beta isoform [K04382; EC 3.1.3.16]
  ACVR1C (103659481): activin receptor type-1C [K13568; EC 2.7.11.30]
  ACVR1 (103659482): activin receptor type-1 [K04675; EC 2.7.11.30]
  BMPR2 (103659757): bone morphogenetic protein receptor type-2 [K04671; EC 2.7.11.30]
  RGMA (103660048): repulsive guidance molecule A [K23096]
  DCN (103660083): decorin [K04660]
  E2F5 (103661461): transcription factor E2F5 isoform X2 [K04682]
  GDF6 (103661630): growth/differentiation factor 6 [K20012]
  MYC (103661697): myc proto-oncogene protein isoform X1 [K04377]
  PITX2 (103661749): pituitary homeobox 2 isoform X1 [K04686]
  PPP2R1B (103662531): serine/threonine-protein phosphatase 2A 65 kDa regulatory subunit A beta isoform isoform X1 [K03456]
  TGIF1 (103662622): homeobox protein TGIF1 isoform X1 [K19383]
  ROCK1 (103662842): rho-associated protein kinase 1 isoform X3 [K04514; EC 2.7.11.39]
  SMAD5 (103663799): mothers against decapentaplegic homolog 5 [K16790]
  SKP1 (103663817): S-phase kinase-associated protein 1 [K03094]
  SMAD2 (103663939): mothers against decapentaplegic homolog 2 isoform X1 [K04500]
  BMP5 (103663983): bone morphogenetic protein 5 isoform X1 [K04663]
  SMAD7 (103664035): mothers against decapentaplegic homolog 7 isoform X1 [K19631]
  SMAD4 (103664305): mothers against decapentaplegic homolog 4 [K04501]
  SMAD9 (103664375): mothers against decapentaplegic homolog 9 [K16791]
  FST (103664631): follistatin isoform X1 [K04661]
  BMP6 (103665146): bone morphogenetic protein 6 [K16620]
  HFE (103665189): hereditary hemochromatosis protein isoform X1 [K26535]
  SMURF2 (103665650): E3 ubiquitin-protein ligase SMURF2 [K04678; EC 2.3.2.26]
  HDAC1 (103666443): histone deacetylase 1 [K06067; EC 3.5.1.98]
  ID3 (103666562): DNA-binding protein inhibitor ID-3 [K17694]
  BMP8A (103666706): bone morphogenetic protein 8A [K16622]
  NBL1 (103666811): neuroblastoma suppressor of tumorigenicity 1 [K19558]
  RPS6KB1 (103667329): ribosomal protein S6 kinase beta-1 isoform X1 [K04688; EC 2.7.11.1]
  NOG (103667475): noggin [K04658]
  ACVR2A (103667704): activin receptor type-2A [K04670; EC 2.7.11.30]
  NODAL (103667794): nodal homolog [K04666]
  BMPR1A (103667882): bone morphogenetic protein receptor type-1A [K04673; EC 2.7.11.30]
  CREBBP (103668810): CREB-binding protein [K04498; EC 2.3.1.48]
  103668912: gremlin [K23318]
  CUL1 (103668956): cullin-1 [K03347]
  103669043: left-right determination factor [K04668]
  MAPK1 (103669286): mitogen-activated protein kinase 1 [K04371; EC 2.7.11.24]
  RBL1 (103669778): retinoblastoma-like protein 1 [K04681]
  TGIF2 (103669788): homeobox protein TGIF2 [K19553]
  GDF5 (103669911): growth/differentiation factor 5 [K04664]
  SMURF1 (103669981): E3 ubiquitin-protein ligase SMURF1 isoform X1 [K04678; EC 2.3.2.26]
  TFR2 (103670116): transferrin receptor protein 2 [K23910]
  ZFYVE9 (103670715): zinc finger FYVE domain-containing protein 9 [K04679]
  TMEM53 (103670791): transmembrane protein 53 [K28359]
  TGFB3 (103670922): transforming growth factor beta-3 proprotein [K13377]
  BMP7 (103670970): bone morphogenetic protein 7 isoform X1 [K16621]
  LTBP1 (103671591): latent-transforming growth factor beta-binding protein 1 isoform X1 [K19559]
  RGMB (103672235): RGM domain family member B [K06847]
  IGSF1 (103672937): immunoglobulin superfamily member 1 isoform X2 [K26168]
  BMP4 (103672975): bone morphogenetic protein 4 isoform X1 [K04662]
  THBS1 (103673473): thrombospondin-1 [K16857]
  GREM1 (103673497): gremlin-1 isoform X1 [K23318]
  E2F4 (103673668): transcription factor E2F4 [K04682]
  EP300 (103674159): histone acetyltransferase p300 [K04498; EC 2.3.1.48]
  RBX1 (103674160): E3 ubiquitin-protein ligase RBX1 isoform X1 [K03868; EC 2.3.2.32]
  BMP2 (103674423): bone morphogenetic protein 2 isoform X1 [K21283]
  ID1 (103674477): DNA-binding protein inhibitor ID-1 [K04680]
  INHBA (103674587): inhibin beta A chain [K04667]
  RHOA (103674825): transforming protein RhoA [K04513]
  ACVR1B (103675499): activin receptor type-1B isoform X1 [K13567; EC 2.7.11.30]
  SP1 (103675530): transcription factor Sp1 [K04684]
  AMHR2 (103675532): anti-Muellerian hormone type-2 receptor [K04672; EC 2.7.11.30]
  SKIL (103676155): ski-like protein isoform X1 [K18499]
  CHRD (103676180): LOW QUALITY PROTEIN: chordin [K04657]
  FBN1 (103676717): fibrillin-1 [K06825]
  HDAC2 (103676974): histone deacetylase 2 [K06067; EC 3.5.1.98]
  TGFB1 (103677394): transforming growth factor beta-1 proprotein isoform X1 [K13375]
  BMPR1B (103677908): bone morphogenetic protein receptor type-1B isoform X2 [K13578; EC 2.7.11.30]
  LRRC32 (103678129): transforming growth factor beta activator LRRC32 isoform X1 [K26316]
  ID4 (103678363): DNA-binding protein inhibitor ID-4 [K17695]
  HJV (103678427): hemojuvelin [K23100]
  SKI (103678448): ski oncogene [K26503]
  TGFBR1 (103678627): TGF-beta receptor type-1 isoform X1 [K04674; EC 2.7.11.30]
  TFRC (103678941): transferrin receptor protein 1 isoform X1 [K06503]
  NRROS (103678957): transforming growth factor beta activator LRRC33 [K26317]
  SIN3A (103678978): paired amphipathic helix protein Sin3a [K11644]
  103678998: transferrin [K14736]
  103679015: transferrin [K14736]
  SMAD6 (103679059): mothers against decapentaplegic homolog 6 [K04677]
  NEO1 (103679134): neogenin [K06766]
  THSD4 (103679143): thrombospondin type-1 domain-containing protein 4 [K23377]
  SMAD3 (103679154): mothers against decapentaplegic homolog 3 [K23605]
  RPS6KB2 (103679516): ribosomal protein S6 kinase beta-2 isoform X1 [K04688; EC 2.7.11.1]
  103679831: cyclin-dependent kinase inhibitor 2B [K04685]
  ACVR2B (103680677): activin receptor type-2B [K13596; EC 2.7.11.30]
  ZFYVE16 (103681466): zinc finger FYVE domain-containing protein 16 [K04679]
  TGFBR2 (103682015): TGF-beta receptor type-2 [K04388; EC 2.7.11.30]
  TNF (103682322): tumor necrosis factor [K03156]
  103682405: bone morphogenetic protein 8 [K16622]
  HAMP (103682498): hepcidin [K23106]
  PPP2CA (121100753): serine/threonine-protein phosphatase 2A catalytic subunit alpha isoform [K04382; EC 3.1.3.16]
  GDF7 (121100971): growth/differentiation factor 7 [K20013]
  AMH (121102581): LOW QUALITY PROTEIN: muellerian-inhibiting factor [K04665]
  GREM2 (121103983): gremlin-2 [K23318]

## Compounds on the reference map, across all species
Fe3+

## Related pathways
  MAPK signaling pathway; Cell cycle; Ubiquitin mediated proteolysis; Apoptosis
